methylsalicylate biosynthesis

Organism: Brassica oleracea var. oleracea
Source: Boleracea_oleraceaCyc enzyme list, placed on PMN pathways by enzyme name (computationally predicted pathway/genome database)

Identifier: PWY18C3-22
Pathway class: Salicylate Biosynthesis
Linked pathways: methylsalicylate -> methylsalicylate degradation -> phenylpropanoid volatiles glycoconjugation (tomato); salicylate -> salicylate biosynthesis II
Expected taxonomic range: Magnoliopsida
Expected taxonomic range: Magnoliopsida
References: PMID 9881368, 24692651, 23955880, 26197563, 16222805, 11960742, 20462477, 23383981, 12921438, 8880210, 17810266, 15283665, 17904410, 17916738, 17916698, 19131332, 21311035, 20070566, 20059742

Summary (from the reference record of this pathway):
The organic volatile methylsalicylate is one of the more than 400 identified volatile organic compounds (VOCs) in plants detected so far [PMID 9881368] which play important roles in defining taste and aroma in fruits such as tomato [PMID 24692651]. But VOCs also represent compounds involved in plant defense through luring predators to plants preyed on by pests [PMID 23955880, 26197563, 16222805] and reproductive biology by attracting pollinators [PMID 11960742, 20462477, 23383981, 12921438]. Although hundreds of VOCs have been found in tomato, methylsalicylate belongs to the few aroma and flavor forming volatile compounds which are above the range of olfactory threshold perceivable by humans. Methylsalicylate is the principal compound (98%) found in essential oil of the perennial plant wintergreen (Gaultheria procumbens) and has been frequently used as food and medicinal additive claimed to have contributed to a drop in cardiovascular mortality in the United States. On the other side, methylsalicylate has also been under investigation because of potential poisoning effects on humans [PMID 8880210]. The catalyzing enzyme, i.e. salicylate 1-O-methyltransferase has been first characterized from Clarkia breweri which is also a member of a new methyltransferase family referred to as SABATH. Salicylate is known as an hormone that is involved in systemic disease resistant in plants, also referred to as systemic acquired resistance (SAR) [PMID 17810266, 15283665, 17904410] but growing evidence points to methylsalicylate as the transmitted signal [PMID 17916738, 17916698, 19131332, 21311035]. However, in order to initiate SAR methylsalicylate must be converted back to salicylate at the target location because in many cases O-methylester of plant hormones have been shown to be ineffective (see methylsalicylate degradation). In tomato, a cDNA encoding a salicylate O-methyltransferase (SAMT1) has been identified, cloned and expressed in E. coli and subsequently subjected to biochemical assays to determine catalytic properties of the enzyme [PMID 20070566]. It could be demonstrated that the SAMT1 encoded protein was very specific for salicylate forming methylsalicylate, hence acting as a salicylate 1-O-methyltransferase. This finding was confirmed by in vivo experiments with sense and antisense transgenic plants either producing significantly more methylsalicylate than control plants or significantly less of the methylsalicylate product [PMID 20070566]. In addition, silencing SAMT1 resulted in a higher infection rate by spider mites (Tetranychus urticae) in tomato because this plant pest became virtually undetectable for their predators. The switching-off of SAMT1 also made tomato plants more prone towards the root fungus Fusarium oxysporum indicating that SAMT1 and its encoded enzyme is able to interfere with direct and indirect plant defense reactions [PMID 20059742].

Reactions in order:
1. S-adenosyl-L-methionine + salicylate => methylsalicylate + S-adenosyl-L-homocysteine (EC 2.1.1.274; RXN-6723)
   enzyme: salicylate 1-O-methyltransferase, encoded by Bo3g064190, Bo8g080430, Bo5g136520, Bo5g136480, Bo9g180080, Bo9g181110, Bo3g154140, Bo9g180070, Bo1g060580, Bo9g180100, Bo3g002760, Bo5g136490, Bo3g154150, Bo1g005630, Bo7g117980, Bo8g080420, Bo9g181120, Bo1g084810, Bo9g180110

Genes (19): Bo3g064190, Bo8g080430, Bo5g136520, Bo5g136480, Bo9g180080, Bo9g181110, Bo3g154140, Bo9g180070, Bo1g060580, Bo9g180100, Bo3g002760, Bo5g136490, Bo3g154150, Bo1g005630, Bo7g117980, Bo8g080420, Bo9g181120, Bo1g084810, Bo9g180110
